A KEGG organism pathway
Organism: Bacillus spizizenii T30 (Prokaryotes > Bacteria > Bacilli > Bacillus)
Derived from the reference map by orthology, which does not show that the pathway is active here.

[Reactions]
* Benzoyl phosphate => Benzoate. Benzoyl phosphate + H2O <=> Benzoate + Orthophosphate (R01421, EC 3.6.1.7). Catalysed by acylphosphatase: BIS30_14425.
* 4-Hydroxy-3-methoxy-benzaldehyde => Vanillate. 4-Hydroxy-3-methoxy-benzaldehyde + NAD+ + H2O <=> Vanillate + NADH + H+ (R05699, EC 1.2.1.67). Catalysed by vanillin dehydrogenase: BIS30_14295.
* Parathion => Paraoxon. Parathion + [Reduced NADPH---hemoprotein reductase] + Oxygen <=> Paraoxon + [Oxidized NADPH---hemoprotein reductase] + Sulfur + H2O (R05259, EC 1.14.14.1). Catalysed by cytochrome P450 / NADPH-cytochrome P450 reductase: BIS30_02955, BIS30_14245.
* Phenol => 4-Hydroxybenzoate. 4-Hydroxybenzoate <=> Phenol + CO2 (R01238, EC 4.1.1.61). Catalysed by vanillate/4-hydroxybenzoate decarboxylase subunit C: BIS30_12390; flavin prenyltransferase: BIS30_12385; vanillate/4-hydroxybenzoate decarboxylase subunit D: BIS30_12395.
* 3-Hydroxy-5-oxohexanoate => 3-Hydroxy-5-oxohexanoyl-CoA. 3-Hydroxy-5-oxohexanoate + Acetyl-CoA <=> 3-Hydroxy-5-oxohexanoyl-CoA + Acetate (R07832, EC 2.8.3.8). Catalysed by acetate CoA/acetoacetate CoA-transferase alpha subunit: BIS30_00410; acetate CoA/acetoacetate CoA-transferase beta subunit: BIS30_00405.

[Compounds on the reference map, across all species]
Catechol; Anthranilate; Phenol; 4-Hydroxybenzoate; Benzoate; 2,3-Dihydroxybenzoate; 3,4-Dihydroxybenzoate; Benzaldehyde; Aniline; p-Benzoquinone; Benzoyl-CoA; Hydroquinone; 4-Aminobenzoate; 3-Hydroxyanthranilate; 4-Hydroxybenzaldehyde; 4-Hydroxy-3-methoxy-benzaldehyde; 4-Nitrophenol; Crotonoyl-CoA; 1,2,3-Trihydroxybenzene; (S)-3-Hydroxybutanoyl-CoA; Gallate; o-Methoxyphenol; (R)-Mandelate; (S)-Mandelate; 2-Aminophenol; alpha-Oxo-benzeneacetic acid; Phloroglucinol; 2-Maleylacetate; 4-Nitrocatechol; Anthraniloyl-CoA; 4-Hydroxyaniline; Hydroxylaminobenzene; Phenolic phosphate; Benzene-1,2,4-triol; 4-Hydroxybenzoyl-CoA; (S)-4-Hydroxymandelate; 4-Nitrophenyl phosphate; 4-Hydroxyphenylglyoxylate; 2-Pyrone-4,6-dicarboxylate; 2-Aminomuconate semialdehyde; (1E)-4-Oxobut-1-ene-1,2,4-tricarboxylate; 4-Carboxy-2-hydroxymuconate semialdehyde; 2-Amino-5-oxocyclohex-1-enecarbonyl-CoA; 3-O-Methylgallate; Benzoyl phosphate; Vanillyl alcohol; 4-Aminobenzenesulfonate; Terephthalate; Parathion; Aminoparathion; Paraoxon; Diethylthiophosphoric acid; Diethylphosphoric acid; Vanillate; 4-Carboxy-4'-sulfoazobenzene; 4-Sulfocatechol; 3-Sulfomuconate; 4-Sulfolactone; Dihydrophloroglucinol; Nitrobenzene; Nitrosobenzene; 2-Hydroxy-1,4-benzoquinone; (R)-Mandelamide; 1,4-Cyclohexanedione; Benzonitrile; Benzamide; Syringic acid; 3-Nitrophenol; 3-Hydroxyaminophenol; Aminohydroquinone; Phenylboronic acid; o-Nitrobenzoate; o-Hydroxylaminobenzoate; Cyclopropanecarboxylate; Cyclopropanecarboxyl-CoA; 3-Hydroxy-5-oxohexanoate; 3-Hydroxy-5-oxohexanoyl-CoA; Thiobenzamide; Thiobenzamide S-oxide; Thiobenzamide S,S-dioxide; 5-Carboxyvanillic acid; 4-Carboxy-2-hydroxy-6-methoxy-6-oxohexa-2,4-dienoate; 5,5'-Dehydrodivanillate; 2,2',3-Trihydroxy-3'-methoxy-5,5'-dicarboxybiphenyl; 4-[2-(5-Carboxy-2-hydroxy-3-methoxyphenyl)-2-oxoethylidene]-2-hydroxy-2-pentenedioate; 4-Aminocatechol

Name of this pathway: Aminobenzoate degradation - Bacillus spizizenii T30
KEGG pathway bit00627
Class: Metabolism > Xenobiotics biodegradation and metabolism

[Related pathways]
* Chlorocyclohexane and chlorobenzene degradation; Benzoate degradation; Tryptophan metabolism
